EMBL GEMs Clostridium cylindrosporum DSM 605: Lysine biosynthesis
Organism: Clostridium cylindrosporum DSM 605
3 reactions and 2 genes.
The model file names no subsystems; reactions are grouped by the subsystem or pathway that their identifiers have in BiGG, VMH, KEGG or MetaCyc, so a group may be only a fragment of its pathway.

1. L-2,3,4,5-tetrahydrodipicolinate N2-acetyltransferase, EC 2.3.1.89
   Acetyl-CoA + H2O + 2,3,4,5-Tetrahydrodipicolinate => CoA + N-Acetyl-L-2-amino-6-oxopimelate  (cytosol)
   Genes: WP_048569820.1

2. E N-acetyl-L,L-diaminopimelate aminotransferase, EC 2.6.1.-
   L-Glutamate + N-Acetyl-L-2-amino-6-oxopimelate <=> 2-Oxoglutarate + N6-Acetyl-LL-2,6-diaminoheptanedioate  (cytosol)
   Genes: WP_048569862.1

3. N-acetyl-L,L-diaminopimelate deacetylase, EC 3.5.1.47
   H2O + N6-Acetyl-LL-2,6-diaminoheptanedioate <=> LL-2,6-Diaminoheptanedioate + Acetate  (cytosol)

Genes: WP_048569862.1, WP_048569820.1